A KEGG organism pathway
Organism: Metabacillus sediminis (Prokaryotes > Bacteria > Bacilli > Metabacillus)
Projected from a reference pathway through KEGG orthologs, so not all of it need apply to this organism.
Only part of this genome's gene assignments is listed here.

Reaction sequence 1 (genes listed for only part of it):
1) L-Methionine => S-Adenosyl-L-methionine. Orthophosphate + Diphosphate + S-Adenosyl-L-methionine <=> ATP + L-Methionine + H2O (R00177, EC 2.5.1.6). Catalysed by S-adenosylmethionine synthetase: metK (WCV65_15995).
2) S-Adenosyl-L-methionine => S-Adenosylmethioninamine. S-Adenosyl-L-methionine + H+ <=> S-Adenosylmethioninamine + CO2 (R00178, EC 4.1.1.50). Catalysed by S-adenosylmethionine decarboxylase: speD (WCV65_14945).
3) S-Adenosylmethioninamine => 5'-Methylthioadenosine. S-Adenosylmethioninamine + Putrescine <=> 5'-Methylthioadenosine + Spermidine (R01920, EC 2.5.1.16). Catalysed by spermidine synthase: speE (WCV65_20070).
4) 5'-Methylthioadenosine => 5-Methylthio-D-ribose. 5'-Methylthioadenosine + H2O <=> Adenine + 5-Methylthio-D-ribose (R01401, EC 3.2.2.9). Catalysed by adenosylhomocysteine nucleosidase: mtnN (WCV65_13980).
5) 5-Methylthio-D-ribose => S-Methyl-5-thio-D-ribose 1-phosphate. ATP + 5-Methylthio-D-ribose <=> ADP + S-Methyl-5-thio-D-ribose 1-phosphate (R04143, EC 2.7.1.100). Catalysed by 5-methylthioribose kinase: mtnK (WCV65_07650).
- Alternative to steps 4-5: 5'-Methylthioadenosine => S-Methyl-5-thio-D-ribose 1-phosphate. 5'-Methylthioadenosine + Orthophosphate <=> Adenine + S-Methyl-5-thio-D-ribose 1-phosphate (R01402, EC 2.4.2.28). Catalysed by purine-nucleoside/S-methyl-5'-thioadenosine phosphorylase / adenosine deaminase: pgeF (WCV65_09425).
6) S-Methyl-5-thio-D-ribose 1-phosphate <=> S-Methyl-5-thio-D-ribulose 1-phosphate (R04420, EC 5.3.1.23). Catalysed by methylthioribose-1-phosphate isomerase: mtnA (WCV65_07645).
7) S-Methyl-5-thio-D-ribulose 1-phosphate => 2,3-Diketo-5-methylthiopentyl-1-phosphate. Reaction R07392.
8) 2,3-Diketo-5-methylthiopentyl-1-phosphate => 2-Hydroxy-3-keto-5-methylthiopentenyl-1-phosphate. Reaction R07393.
9) 2-Hydroxy-3-keto-5-methylthiopentenyl-1-phosphate => 1,2-Dihydroxy-5-(methylthio)pent-1-en-3-one. Reaction R07394.
10) 1,2-Dihydroxy-5-(methylthio)pent-1-en-3-one => 4-Methylthio-2-oxobutanoic acid. Reaction R07364.
11) 4-Methylthio-2-oxobutanoic acid <=> L-Methionine. L-Glutamine + 4-Methylthio-2-oxobutanoic acid <=> 2-Oxoglutaramate + L-Methionine (R12507, EC 2.6.1.117). Catalysed by L-glutamine---4-(methylsulfanyl)-2-oxobutanoate aminotransferase: WCV65_07660.

Reaction sequence 2:
1) L-Serine <=> O-Acetyl-L-serine. L-Serine + Acetyl-CoA <=> O-Acetyl-L-serine + CoA (R00586, EC 2.3.1.30). Catalysed by serine O-acetyltransferase: cysE (WCV65_00645).
2) O-Acetyl-L-serine + Hydrogen sulfide => L-Cysteine. O-Acetyl-L-serine + Hydrogen sulfide <=> L-Cysteine + Acetate (R00897, EC 2.5.1.47). Catalysed by cysteine synthase: cysK (WCV65_00465), cysK (WCV65_15495).

Reaction sequence 3 (genes listed for only part of it):
1) L-Aspartate => 4-Phospho-L-aspartate. Reaction R00480.
2) 4-Phospho-L-aspartate => L-Aspartate 4-semialdehyde. L-Aspartate 4-semialdehyde + Orthophosphate + NADP+ <=> 4-Phospho-L-aspartate + NADPH + H+ (R02291, EC 1.2.1.11). Catalysed by aspartate-semialdehyde dehydrogenase: asd (WCV65_10170).
3) L-Aspartate 4-semialdehyde <=> L-Homoserine. Reaction R01773 or R01775.
4) L-Homoserine <=> O-Succinyl-L-homoserine. Succinyl-CoA + L-Homoserine <=> CoA + O-Succinyl-L-homoserine (R01777, EC 2.3.1.46). Catalysed by homoserine O-succinyltransferase/O-acetyltransferase: metA (WCV65_11750).
5) O-Succinyl-L-homoserine => L-Cystathionine. Reaction R03260.
6) From the product of step 3: L-Homoserine => O-Phospho-L-homoserine. ATP + L-Homoserine <=> ADP + O-Phospho-L-homoserine (R01771, EC 2.7.1.39). Catalysed by homoserine kinase: thrB (WCV65_17355).
7) O-Phospho-L-homoserine => L-Cystathionine. Reaction R13363.
8) L-Cystathionine => L-Homocysteine. L-Cystathionine + H2O <=> L-Homocysteine + Ammonia + Pyruvate (R01286, EC 4.4.1.13). Catalysed by cysteine-S-conjugate beta-lyase: metC (WCV65_06985); cysteine-S-conjugate beta-lyase: WCV65_16965.
9) L-Homocysteine => L-Methionine. 5-Methyltetrahydrofolate + L-Homocysteine <=> Tetrahydrofolate + L-Methionine (R00946, EC 2.1.1.13). Catalysed by 5-methyltetrahydrofolate--homocysteine methyltransferase: metH (WCV65_06515).

Further reactions:
- S-Adenosyl-L-homocysteine => S-Ribosyl-L-homocysteine. S-Adenosyl-L-homocysteine + H2O <=> S-Ribosyl-L-homocysteine + Adenine (R00194, EC 3.2.2.9). Catalysed by adenosylhomocysteine nucleosidase: mtnN.
- L-Homocysteine => L-Methionine. S-Methyl-L-methionine + L-Homocysteine <=> 2 L-Methionine (R11063, EC 2.1.1.10). Catalysed by homocysteine S-methyltransferase: mmuM (WCV65_20615).
- L-Homoserine => O-Acetyl-L-homoserine. Acetyl-CoA + L-Homoserine <=> CoA + O-Acetyl-L-homoserine (R01776, EC 2.3.1.31). Catalysed by homoserine O-succinyltransferase/O-acetyltransferase: metA.
- 2-Oxobutanoate <=> (S)-2-Aminobutanoate. (S)-2-Aminobutanoate + 2-Oxoglutarate <=> 2-Oxobutanoate + L-Glutamate (R10991, EC 2.6.1.42). Catalysed by branched-chain amino acid aminotransferase: ilvE (WCV65_14690).
- L-Cysteine <=> Pyruvate. L-Cysteine + H2O <=> Hydrogen sulfide + Pyruvate + Ammonia (R00782, EC 4.4.1.13). Catalysed by cysteine-S-conjugate beta-lyase: metC; cysteine-S-conjugate beta-lyase: WCV65_16965.
- L-Cystine => Thiocysteine. L-Cystine + H2O <=> Pyruvate + Ammonia + Thiocysteine (R02408, EC 4.4.1.13). Catalysed by cysteine-S-conjugate beta-lyase: metC; cysteine-S-conjugate beta-lyase: WCV65_16965.
- L-Serine => Dehydroalanine. L-Serine <=> Dehydroalanine + H2O (R00590, EC 4.3.1.17). Catalysed by L-serine dehydratase: sdaAB (WCV65_09705), sdaAA (WCV65_09710).
- O-Phospho-L-serine <=> 3-Phosphonooxypyruvate. O-Phospho-L-serine + 2-Oxoglutarate <=> 3-Phosphonooxypyruvate + L-Glutamate (R04173, EC 2.6.1.52). Catalysed by phosphoserine aminotransferase: serC (WCV65_06105).
- 3-Phosphonooxypyruvate <=> 3-Phospho-D-glycerate. 3-Phospho-D-glycerate + NAD+ <=> 3-Phosphonooxypyruvate + NADH + H+ (R01513, EC 1.1.1.95). Catalysed by D-3-phosphoglycerate dehydrogenase / 2-oxoglutarate reductase: serA (WCV65_12390).
- O-Phospho-L-serine => L-Cysteine. O-Phospho-L-serine + Hydrogen sulfide <=> L-Cysteine + Orthophosphate (R07274, EC 2.5.1.47). Catalysed by cysteine synthase: cysK.
- (2R)-3-Sulfolactate <=> 3-Sulfopyruvate. (2R)-3-Sulfolactate + NAD+ <=> 3-Sulfopyruvate + NADH + H+ (R07136, EC 1.1.1.37). Catalysed by malate dehydrogenase: mdh (WCV65_15000).

Name of this pathway: Cysteine and methionine metabolism - Metabacillus sediminis
KEGG pathway msee00270
Class: Metabolism > Amino acid metabolism

Cysteine and methionine are sulfur-containing amino acids. Cysteine is synthesized from serine through different pathways in different organism groups. In bacteria and plants, cysteine is converted from serine (via acetylserine) by transfer of hydrogen sulfide. In animals, methionine-derived homocysteine is used as sulfur source and its condensation product with serine (cystathionine) is converted to cysteine. Cysteine is metabolized to pyruvate in multiple routes. Methionine is an essential amino acid, which animals cannot synthesize. In bacteria and plants, methionine is synthesized from aspartate. S-Adenosylmethionine (SAM), synthesized from methionine and ATP, is a methyl group donor in many important transfer reactions including DNA methylation for regulation of gene expression. SAM may also be used to regenerate methionine in the methionine salvage pathway.

Modules complete in this genome:
- Cysteine biosynthesis, serine => cysteine (M00021)
- Methionine salvage pathway (M00034)
